2834113.3 (emmamglass/ProbioticsAndWomensHealth): Inositol phosphate metabolism
Organism: Alistipes montrealensis
6 reactions and 11 genes.
The model file names no subsystems; reactions are grouped by the subsystem or pathway that their identifiers have in BiGG, VMH, KEGG or MetaCyc, so a group may be only a fragment of its pathway.
Identifiers like gog:C1280_01150 are KEGG genes, often of other species, which seem to stand in for this genome's matching genes.

- (+)-chiro-inositol + NAD ⇌ (2R,3R,4S,5S,6R)-2,3,4,5,6-pentahydroxycyclohexanone + NADH + H+ in the cytosol. D-Chiro-Inositol:Nad+ Oxidoreductase (EC 1.1.1.18, 1.1.1.369), encoded by gog:C1280_01150 or add:HUW48_04435 or pdi:BDI_1154 or bxe:Bxe_A1332 or gim:F1728_28710 or lrs:PX52LOC_06607.
- Inositol 1-phosphate + H2O → Phosphate + L-Inositol in the cytosol. 1D-myo-Inositol 1-phosphate phosphohydrolase (EC 3.1.3.25), encoded by ash:AL1_05090 or eat:EAT1b_2794.
- Inositol 4-phosphate + H2O → Phosphate + L-Inositol in the cytosol. 1D-myo-Inositol 4-phosphate phosphohydrolase (EC 3.1.3.25), encoded by ash:AL1_05090 or eat:EAT1b_2794.
- Inositol 1,3,4,5-tetrakisphosphate + H2O ⇌ Ins(1,4,5)P3 + Phosphate in the cytosol. Inositol-1,3,4,5-Tetrakisphosphate 3-Phosphatase (EC 3.1.3.62), encoded by fmo:C4N19_07540.
- scyllo-Inositol + NAD ⇌ NADH + H+ + 2-Inosose in the cytosol. Scyllo-Inositol:Nad+ Oxidoreductase (EC 1.1.1.-, 1.1.1.370), encoded by psac:PSM36_1243.
- 2-Inosose → DKDI + H2O in the cytosol. 2,4,6/3,5-Pentahydroxycyclohexanone hydro-lyase (EC 4.2.1.44), encoded by phe:Phep_1346.